EMBL GEMs Methylophaga aminisulfidivorans MP: NAD Metabolism
Organism: Methylophaga aminisulfidivorans MP
5 reactions and 3 genes.
The model file names no subsystems; reactions are grouped by the subsystem or pathway that their identifiers have in BiGG, VMH, KEGG or MetaCyc, so a group may be only a fragment of its pathway.

reaction | equation | compartment | EC | gene rule | PMID
NADS2: Nicotinate-mononucleotide adenylyltransferase | ATP + Deamino-NAD+ + L-Glutamine + H2O => AMP + L-Glutamate + H+ + NAD+ + Diphosphate | cytosol | 6.3.5.1 | WP_007145714.1 | -
NMNHYD: Nicotinamide ribonucleotide phosphohydrolase | H2O + NMN => Phosphate + N Ribosylnicotinamide C11H15N2O5 | cytosol | 3.1.3.5 | QQL60_RS05210 [WP_007145155_1] or WP_007145716.1 | -
PNP: Purine nucleoside phosphorylase | Phosphate + N Ribosylnicotinamide C11H15N2O5 <=> H+ + Nicotinamide + Alpha-D-Ribose 1-phosphate | cytosol | 2.4.2.1 | - | -
NP1: Nucleotide phosphatase | H+ + Nicotinate + Alpha-D-Ribose 1-phosphate => Phosphate + Nicotinate D-ribonucleoside | cytosol | 2.4.2.1 | - | -
NICRNS: Nicotinate D-ribonucleotide synthase (ATP) | ATP + Nicotinate D-ribonucleoside => ADP + H+ + Nicotinate D-ribonucleotide | cytosol | 2.7.1.173 | QQL60_RS05210 [WP_007145155_1] or WP_007145716.1 | -